A KEGG organism pathway
Organism: Mycolicibacterium tokaiense (Prokaryotes > Bacteria > Actinomycetota > Mycolicibacterium)
Derived from the reference map by orthology, which does not show that the pathway is active here.

## Reaction sequence 1
1) L-Glutamate => 4-Aminobutanoate. L-Glutamate <=> 4-Aminobutanoate + CO2 (R00261, EC 4.1.1.15). Catalysed by glutamate decarboxylase: MTOK_33290.
2) 4-Aminobutanoate <=> Succinate semialdehyde. 4-Aminobutanoate + 2-Oxoglutarate <=> Succinate semialdehyde + L-Glutamate (R01648, EC 2.6.1.19). Catalysed by 4-aminobutyrate aminotransferase / (S)-3-amino-2-methylpropionate transaminase / 5-aminovalerate transaminase: gabT (MTOK_42870).
3) Succinate semialdehyde => Succinate. Succinate semialdehyde + NAD+ + H2O <=> Succinate + NADH + H+ (R00713, EC 1.2.1.16). Catalysed by succinate-semialdehyde dehydrogenase / glutarate-semialdehyde dehydrogenase: MTOK_15540, MTOK_19100, MTOK_25400, MTOK_27770. Alternatively: Succinate semialdehyde + NADP+ + H2O <=> Succinate + NADPH + H+ (R00714, EC 1.2.1.16, 1.2.1.79). Catalysed by succinate-semialdehyde dehydrogenase / glutarate-semialdehyde dehydrogenase: MTOK_15540, MTOK_19100, MTOK_25400, MTOK_27770.

## Reaction sequence 2 (genes listed for only part of it)
1) Acetyl-CoA <=> Acetoacetyl-CoA. 2 Acetyl-CoA <=> CoA + Acetoacetyl-CoA (R00238, EC 2.3.1.9). Catalysed by acetyl-CoA C-acetyltransferase: MTOK_01090, MTOK_02320, MTOK_05470, MTOK_10260, MTOK_23030, MTOK_25660, MTOK_27880, MTOK_48670, MTOK_50130, MTOK_52500.
2) Acetoacetyl-CoA + Acetyl-CoA => (S)-3-Hydroxy-3-methylglutaryl-CoA. (S)-3-Hydroxy-3-methylglutaryl-CoA + CoA <=> Acetyl-CoA + H2O + Acetoacetyl-CoA (R01978, EC 2.3.3.10). Catalysed by hydroxymethylglutaryl-CoA synthase: MTOK_52510.
3) (S)-3-Hydroxy-3-methylglutaryl-CoA => Acetoacetate + Acetyl-CoA. (S)-3-Hydroxy-3-methylglutaryl-CoA <=> Acetyl-CoA + Acetoacetate (R01360, EC 4.1.3.4). Catalysed by hydroxymethylglutaryl-CoA lyase: hmgL_1 (MTOK_01820), hmgL_2 (MTOK_09470), MTOK_37440.
4) Acetoacetate <=> (R)-3-Hydroxybutanoate. (R)-3-Hydroxybutanoate + NAD+ <=> Acetoacetate + NADH + H+ (R01361, EC 1.1.1.30). Catalysed by 3-hydroxybutyrate dehydrogenase: MTOK_22080.
5) From the product of step 3: Acetoacetate => Acetone. Reaction R01366. No gene is listed for this step.

## Further reactions
  Acetoacetate <=> Acetoacetyl-CoA. Succinyl-CoA + Acetoacetate <=> Succinate + Acetoacetyl-CoA (R00410, EC 2.8.3.5). Catalysed by 3-oxoacid CoA-transferase subunit A: MTOK_02340, MTOK_50150; 3-oxoacid CoA-transferase subunit B: scoB (MTOK_02330), MTOK_50160.
  Acetoacetate => Acetoacetyl-CoA. ATP + Acetoacetate + CoA <=> AMP + Diphosphate + Acetoacetyl-CoA (R01357, EC 6.2.1.16). Catalysed by acetoacetyl-CoA synthetase: MTOK_08030.
  Propan-2-ol <=> Acetone. Propan-2-ol + NAD+ <=> Acetone + NADH + H+ (R10703, EC 1.1.1.-). Catalysed by alcohol dehydrogenase: MTOK_17330, MTOK_50270; NAD+-dependent secondary alcohol dehydrogenase Adh1: MTOK_00550.
  Succinate <=> Fumarate. Quinone + Succinate <=> Hydroquinone + Fumarate (R02164, EC 1.3.5.1). Catalysed by succinate dehydrogenase flavoprotein subunit: sdhA_1 (MTOK_10200), sdhA_2 (MTOK_34240); succinate dehydrogenase iron-sulfur subunit: MTOK_10210, sdhB (MTOK_34230); succinate dehydrogenase cytochrome b subunit: sdhC (MTOK_34260); succinate dehydrogenase membrane anchor subunit: MTOK_34250.
  (R)-Malate <=> Pyruvate. (R)-Malate + NAD+ <=> Pyruvate + CO2 + NADH + H+ (R00215, EC 1.1.1.83). Catalysed by tartrate dehydrogenase/decarboxylase / D-malate dehydrogenase: MTOK_21170.
  Pyruvate => (S)-2-Acetolactate. (S)-2-Acetolactate + CO2 <=> 2 Pyruvate (R00226, EC 2.2.1.6). Catalysed by acetolactate synthase I/II/III large subunit: MTOK_00790, MTOK_14590, ilvX (MTOK_23160), ilvB (MTOK_39400), MTOK_41020, MTOK_52610, MTOK_55620; acetolactate synthase I/III small subunit: ilvH (MTOK_39410).
  (R)-Acetoin <=> (R,R)-Butane-2,3-diol. (R,R)-Butane-2,3-diol + NAD+ <=> (R)-Acetoin + NADH + H+ (R02946, EC 1.1.1.4). Catalysed by (R,R)-butanediol dehydrogenase / meso-butanediol dehydrogenase / diacetyl reductase: MTOK_02450, MTOK_25490; meso-butanediol dehydrogenase / (S,S)-butanediol dehydrogenase / diacetyl reductase: MTOK_02440, butA (MTOK_25470).
  Diacetyl => (R)-Acetoin. (R)-Acetoin + NAD+ <=> Diacetyl + NADH + H+ (R02855, EC 1.1.1.303). Catalysed by (R,R)-butanediol dehydrogenase / meso-butanediol dehydrogenase / diacetyl reductase: MTOK_02450, MTOK_25490; meso-butanediol dehydrogenase / (S,S)-butanediol dehydrogenase / diacetyl reductase: MTOK_02440, butA.
  Diacetyl => (S)-Acetoin. Diacetyl + NADH + H+ <=> (S)-Acetoin + NAD+ (R09078, EC 1.1.1.304). Catalysed by meso-butanediol dehydrogenase / (S,S)-butanediol dehydrogenase / diacetyl reductase: MTOK_02440, butA.
  (S)-Acetoin <=> (S,S)-Butane-2,3-diol. (S,S)-Butane-2,3-diol + NAD+ <=> (S)-Acetoin + NADH + H+ (R03707, EC 1.1.1.76). Catalysed by meso-butanediol dehydrogenase / (S,S)-butanediol dehydrogenase / diacetyl reductase: MTOK_02440, butA.
  Pyruvate => Acetyl-CoA. 2 Reduced ferredoxin + Acetyl-CoA + CO2 + 2 H+ <=> 2 Oxidized ferredoxin + Pyruvate + CoA (R01196, EC 1.2.7.11). Catalysed by 2-oxoglutarate/2-oxoacid ferredoxin oxidoreductase subunit alpha: MTOK_60100; 2-oxoglutarate/2-oxoacid ferredoxin oxidoreductase subunit beta: MTOK_60090.
  Butanal => Butanoyl-CoA. Butanal + CoA + NAD+ <=> Butanoyl-CoA + NADH + H+ (R01172, EC 1.2.1.10). Catalysed by acetaldehyde dehydrogenase / alcohol dehydrogenase: MTOK_19350; acetaldehyde dehydrogenase: MTOK_07650, mhpF (MTOK_22750).
  Crotonoyl-CoA <=> (S)-3-Hydroxybutanoyl-CoA. (S)-3-Hydroxybutanoyl-CoA <=> Crotonoyl-CoA + H2O (R03026, EC 4.2.1.17). Catalysed by enoyl-CoA hydratase: echA8 (MTOK_05510), echA17 (MTOK_38900), MTOK_44580, echA14 (MTOK_60920); 3-hydroxyacyl-CoA dehydrogenase / enoyl-CoA hydratase / 3-hydroxybutyryl-CoA epimerase: MTOK_25670.
  (S)-3-Hydroxybutanoyl-CoA <=> Acetoacetyl-CoA. (S)-3-Hydroxybutanoyl-CoA + NAD+ <=> Acetoacetyl-CoA + NADH + H+ (R01975, EC 1.1.1.35). Catalysed by 3-hydroxyacyl-CoA dehydrogenase / enoyl-CoA hydratase / 3-hydroxybutyryl-CoA epimerase: MTOK_25670.
  (S)-3-Hydroxybutanoyl-CoA <=> Acetoacetyl-CoA. (S)-3-Hydroxybutanoyl-CoA + NADP+ <=> Acetoacetyl-CoA + NADPH + H+ (R01976, EC 1.1.1.157). Catalysed by 3-hydroxybutyryl-CoA dehydrogenase: fadB3 (MTOK_12630), MTOK_29290, MTOK_43200, MTOK_43830, MTOK_52490.
  (S)-3-Hydroxybutanoyl-CoA <=> (R)-3-Hydroxybutanoyl-CoA (R03276, EC 5.1.2.3). Catalysed by 3-hydroxyacyl-CoA dehydrogenase / enoyl-CoA hydratase / 3-hydroxybutyryl-CoA epimerase: MTOK_25670.
  (R)-3-Hydroxybutanoyl-CoA <=> Crotonoyl-CoA. (R)-3-Hydroxybutanoyl-CoA <=> Crotonoyl-CoA + H2O (R03027, EC 4.2.1.55). Catalysed by 3-hydroxybutyryl-CoA dehydratase: MTOK_23750.
  Maleic acid <=> Fumarate (R01087, EC 5.2.1.1). Catalysed by maleate isomerase: MTOK_56650.
  meso-2,3-Butanediol <=> (S)-Acetoin. meso-2,3-Butanediol + NAD+ <=> (S)-Acetoin + NADH + H+ (R10504, EC 1.1.1.-). Catalysed by (R,R)-butanediol dehydrogenase / meso-butanediol dehydrogenase / diacetyl reductase: MTOK_02450, MTOK_25490.
  meso-2,3-Butanediol <=> (R)-Acetoin. meso-2,3-Butanediol + NAD+ <=> (R)-Acetoin + NADH + H+ (R10505, EC 1.1.1.-). Catalysed by meso-butanediol dehydrogenase / (S,S)-butanediol dehydrogenase / diacetyl reductase: MTOK_02440, butA.
  Propane => Propan-2-ol. Propane + NADH + H+ + Oxygen <=> Propan-2-ol + NAD+ + H2O (R10702, EC 1.14.13.227). Catalysed by propane 2-monooxygenase large subunit: MTOK_17290; propane 2-monooxygenase small subunit: MTOK_17310; propane monooxygenase reductase component: MTOK_17300; propane monooxygenase coupling protein: MTOK_17320.

This pathway is Butanoate metabolism - Mycolicibacterium tokaiense.
KEGG pathway mty00650
Class: Metabolism > Carbohydrate metabolism

## Modules complete in this genome
  GABA (gamma-Aminobutyrate) shunt (M00027)
